Gluconeogenesis in Didymodactylos carnosus

Class: Carbohydrate biosynthesis. Proteins placed by automatic annotation (unreviewed entries).

Member: fructose-bisphosphatase (EC 3.1.3.11). Genes: GPM918_LOCUS31785 (A0A815IRY5)
  beta-D-fructose 1,6-bisphosphate + H2O = beta-D-fructose 6-phosphate + phosphate [RHEA:11064]
Member: pyruvate, water dikinase (EC 2.7.9.2). Genes: GPM918_LOCUS19951 (A0A814QZF4)
  pyruvate + ATP + H2O = phosphoenolpyruvate + AMP + phosphate + 2 H(+) [RHEA:11364]
Member: triose-phosphate isomerase (EC 5.3.1.1). Genes: GPM918_LOCUS266 (A0A813NT19)
  D-glyceraldehyde 3-phosphate = dihydroxyacetone phosphate [RHEA:18585]
Member: pyruvate carboxylase (EC 6.4.1.1). Genes: GPM918_LOCUS6243 (A0A813WDB1)
  hydrogencarbonate + pyruvate + ATP = oxaloacetate + ADP + phosphate + H(+) [RHEA:20844]
